Phosphatidylcholine biosynthesis in Necator americanus

Class: Phospholipid metabolism. Proteins placed by automatic annotation (unreviewed entries).

Other members. Genes: NECAME_10178 (W2TAY1), NECAME_00257 (W2TL81)
